EMBL GEMs Flavobacterium cauense R2A 7: Amino acids and related molecules
Organism: Flavobacterium cauense R2A 7
11 reactions and 6 genes.
The model file names no subsystems; reactions are grouped by the subsystem or pathway that their identifiers have in BiGG, VMH, KEGG or MetaCyc, so a group may be only a fragment of its pathway.

reaction | equation | compartment | EC | gene rule | PMID
Dihydroxy acid dehydratase  2 3 dihydroxy 3 methylpentanoate | (R)-2,3-Dihydroxy-3-methylpentanoate → H2O + R 2 Oxo 3 methylpentanoate | cytosol | - | - | -
Isoleucine dehydrogenase | H2O + L-Isoleucine + NAD+ ⇌ H+ + NADH + Ammonium + R 2 Oxo 3 methylpentanoate | cytosol | 1.4.1.20, 1.4.1.9 | WP_023569789.1 | -
Imidazole glycerol 3 phosphate synthase | L-Glutamine + 5-[(5-phospho-1-deoxyribulos-1-ylamino)methylideneamino]-1-(5-phosphoribosyl)imidazole-4-carboxamide → 5-Amino-1-(5-Phospho-D-ribosyl)imidazole-4-carboxamide + D-erythro-1-(Imidazol-4-yl)glycerol 3-phosphate + L-Glutamate + 2 H+ | cytosol | 2.4.2.-, 4.1.3.-, 4.3.2. | WP_035118270.1 | -
Imidazolonepropionase | H2O + 4-Imidazolone-5-propanoate → N-Formimidoyl-L-glutamate | cytosol | 3.5.2, 3.5.2.7 | WP_023571220.1 | -
Methylmalonate semialdehyde dehydrogenase  acylating | CoA + NAD+ + S Methylmalonate semialdehyde → CO2 + NADH + Propanoyl-CoA | cytosol | - | - | -
O succinylhomoserine lyase  methanethiol | O-Succinyl-L-homoserine + Methanethiol → H+ + L-Methionine + Succinate | cytosol | 4.2.99.9 | - | -
L methionine R oxide  H2O2 | Hydrogen peroxide + L-Methionine → H2O + L methionine R oxide | cytosol | - | WP_035118221.1 | -
L methionine R oxide reductase  trdrd | Reduced thioredoxin + L methionine R oxide → H2O + L-Methionine + Oxidized thioredoxin | cytosol | - | WP_035118221.1 | -
L methionine S oxide reductase  H2O2 | Hydrogen peroxide + L-Methionine → H2O + L Methionine S oxide | cytosol | - | WP_023571905.1 | -
L methionine S oxide reductase  trdrd | Reduced thioredoxin + L Methionine S oxide → H2O + L-Methionine + Oxidized thioredoxin | cytosol | 1.8.4.13, 1.8.4.14 | WP_023571905.1 | -
Tryptophanase  L cysteine | L-Cysteine + H2O → H+ + Hydrogen sulfide + Ammonium + Pyruvate | cytosol | 4.4.1.1, 4.4.1.28, 4.4.1.8 | WP_023571087.1 | -

Genes: WP_035118270.1, WP_023569789.1, WP_023571220.1, WP_035118221.1, WP_023571905.1, WP_023571087.1